Vitamin B6 metabolism in Paraburkholderia fungorum
Subsystem of Paraburkholderia_fungorum_MAG_07__testmultiplegenomes_RAST_fbamodel_SEED_model (TheMEMOLab/SalmonMicrobialGenomeAtlas_SMGA), a genome-scale metabolic model of Paraburkholderia fungorum. It holds 10 reactions and 8 genes.
The model file names no subsystems; reactions are grouped by the subsystem or pathway that their identifiers have in BiGG, VMH, KEGG or MetaCyc, so a group may be only a fragment of its pathway.

1. pyridoxine 5'-phosphate synthase (rxn04070_c0), EC 2.6.99.2
   1-deoxy-D-xylulose5-phosphate + 3-Amino-2-oxopropyl phosphate → 2 H2O + Phosphate + H+ + Pyridoxine phosphate  (cytosol_0)
   Genes: Paraburkholderia_fungorum_MAG_07__testmultiplegenomes.RAST.CDS.6692

2. Pyridoxine 5-phosphate:oxygen oxidoreductase (deaminating) (rxn00209_c0), EC 1.4.3.5
   O2 + Pyridoxine phosphate → Pyridoxal phosphate + H2O2  (cytosol_0)
   Genes: Paraburkholderia_fungorum_MAG_07__testmultiplegenomes.RAST.CDS.6968

3. NAD-dependent threonine 4-phosphate dehydrogenase (rxn03951_c0), EC 1.1.1.262
   NAD + 4-(Phosphonooxy)-threonine ⇌ NADH + H+ + 2-Amino-3-oxo-4-phosphonooxybutyrate  (cytosol_0)
   Genes: Paraburkholderia_fungorum_MAG_07__testmultiplegenomes.RAST.CDS.3830 or Paraburkholderia_fungorum_MAG_07__testmultiplegenomes.RAST.CDS.6005

4. Pyridoxine:NADP+ 4-oxidoreductase (rxn01249_c0), EC 1.1.1.65
   NADP + Pyridoxol ⇌ NADPH + H+ + Pyridoxal  (cytosol_0)
   Genes: Paraburkholderia_fungorum_MAG_07__testmultiplegenomes.RAST.CDS.1141

5. ATP:pyridoxal 5'-phosphotransferase (rxn00124_c0), EC 2.7.1.35
   ATP + Pyridoxal → ADP + Pyridoxal phosphate + H+  (cytosol_0)
   Genes: Paraburkholderia_fungorum_MAG_07__testmultiplegenomes.RAST.CDS.9087

6. O-Phospho-4-hydroxy-L-threonine phospho-lyase (adding water) (rxn03446_c0), EC 4.2.3.1
   H2O + 4-(Phosphonooxy)-threonine → Phosphate + 4-Hydroxy-L-threonine  (cytosol_0)
   Genes: Paraburkholderia_fungorum_MAG_07__testmultiplegenomes.RAST.CDS.8058

7. ATP pyridoxine 5 phosphotransferase (rxn01396_c0), EC 2.7.1.-, 2.7.1.35
   ATP + Pyridoxol → ADP + H+ + Pyridoxine phosphate  (cytosol_0)
   Genes: Paraburkholderia_fungorum_MAG_07__testmultiplegenomes.RAST.CDS.9087

8. ATP:pyridoxal 5'-phosphotransferase (rxn01807_c0), EC 2.7.1.35
   ATP + PM → ADP + H+ + Pyridoxamine phosphate  (cytosol_0)
   Genes: Paraburkholderia_fungorum_MAG_07__testmultiplegenomes.RAST.CDS.9087

9. Pyridoxamine-5'-phosphate:oxygen oxidoreductase (deaminating) (rxn00208_c0), EC 1.4.3.5
   H2O + O2 + Pyridoxamine phosphate → NH3 + Pyridoxal phosphate + H2O2  (cytosol_0)
   Genes: Paraburkholderia_fungorum_MAG_07__testmultiplegenomes.RAST.CDS.6968

10. O-Phospho-4-hydroxy-L-threonine:2-oxoglutarate aminotransferase (rxn03445_c0), EC 2.6.1.52
   2-Oxoglutarate + 4-(Phosphonooxy)-threonine ⇌ L-Glutamate + 2-Oxo-3-hydroxy-4-phosphobutanoate  (cytosol_0)
   Genes: Paraburkholderia_fungorum_MAG_07__testmultiplegenomes.RAST.CDS.9300

Genes: Paraburkholderia_fungorum_MAG_07__testmultiplegenomes.RAST.CDS.6692, Paraburkholderia_fungorum_MAG_07__testmultiplegenomes.RAST.CDS.6968, Paraburkholderia_fungorum_MAG_07__testmultiplegenomes.RAST.CDS.3830, Paraburkholderia_fungorum_MAG_07__testmultiplegenomes.RAST.CDS.6005, Paraburkholderia_fungorum_MAG_07__testmultiplegenomes.RAST.CDS.1141, Paraburkholderia_fungorum_MAG_07__testmultiplegenomes.RAST.CDS.9087, Paraburkholderia_fungorum_MAG_07__testmultiplegenomes.RAST.CDS.8058, Paraburkholderia_fungorum_MAG_07__testmultiplegenomes.RAST.CDS.9300